Organism: Desulfomicrobium norvegicum. Proteins placed by automatic annotation (unreviewed entries).

Other members. Genes: SAMN05421830_102301 (A0A8G2F789)

Pathway: protein glycosylation (protein modification) in Desulfomicrobium norvegicum.
